Purine metabolism - Streptococcus gallolyticus UCN34
KEGG pathway sga00230
Organism: Streptococcus gallolyticus UCN34 (Prokaryotes > Bacteria > Bacilli > Streptococcus)
Projected from a reference pathway through KEGG orthologs, so not all of it need apply to this organism.
Class: Metabolism > Nucleotide metabolism

De novo purine biosynthesis, PRPP + glutamine => IMP (module M00048, complete in this genome)
1. 5-Phospho-alpha-D-ribose 1-diphosphate + L-Glutamine => 5-Phosphoribosylamine. 5-Phosphoribosylamine + Diphosphate + L-Glutamate <=> L-Glutamine + 5-Phospho-alpha-D-ribose 1-diphosphate + H2O (R01072, EC 2.4.2.14). Catalysed by amidophosphoribosyltransferase: purF (GALLO_0027).
2. 5-Phosphoribosylamine => 5'-Phosphoribosylglycinamide. ATP + 5-Phosphoribosylamine + Glycine <=> ADP + Orthophosphate + 5'-Phosphoribosylglycinamide (R04144, EC 6.3.4.13). Catalysed by phosphoribosylamine---glycine ligase: purD (GALLO_0032).
3. 5'-Phosphoribosylglycinamide => 5'-Phosphoribosyl-N-formylglycinamide. 10-Formyltetrahydrofolate + 5'-Phosphoribosylglycinamide <=> Tetrahydrofolate + 5'-Phosphoribosyl-N-formylglycinamide (R04325, EC 2.1.2.2). Catalysed by phosphoribosylglycinamide formyltransferase 1: purN (GALLO_0029).
4. 5'-Phosphoribosyl-N-formylglycinamide => 2-(Formamido)-N1-(5'-phosphoribosyl)acetamidine. ATP + 5'-Phosphoribosyl-N-formylglycinamide + L-Glutamine + H2O <=> ADP + Orthophosphate + 2-(Formamido)-N1-(5'-phosphoribosyl)acetamidine + L-Glutamate (R04463, EC 6.3.5.3). Catalysed by phosphoribosylformylglycinamidine synthase: purL (GALLO_0026).
5. 2-(Formamido)-N1-(5'-phosphoribosyl)acetamidine => Aminoimidazole ribotide. ATP + 2-(Formamido)-N1-(5'-phosphoribosyl)acetamidine <=> ADP + Orthophosphate + Aminoimidazole ribotide (R04208, EC 6.3.3.1). Catalysed by phosphoribosylformylglycinamidine cyclo-ligase: purM (GALLO_0028).
6. Aminoimidazole ribotide => 5-Carboxyamino-1-(5-phospho-D-ribosyl)imidazole. ATP + Aminoimidazole ribotide + HCO3- <=> ADP + Orthophosphate + 5-Carboxyamino-1-(5-phospho-D-ribosyl)imidazole (R07404, EC 6.3.4.18). Catalysed by 5-(carboxyamino)imidazole ribonucleotide synthase: purK (GALLO_0035).
7. 5-Carboxyamino-1-(5-phospho-D-ribosyl)imidazole <=> 1-(5-Phospho-D-ribosyl)-5-amino-4-imidazolecarboxylate (R07405, EC 5.4.99.18). Catalysed by 5-(carboxyamino)imidazole ribonucleotide mutase: purE (GALLO_0034).
8. 1-(5-Phospho-D-ribosyl)-5-amino-4-imidazolecarboxylate <=> 1-(5'-Phosphoribosyl)-5-amino-4-(N-succinocarboxamide)-imidazole. ATP + 1-(5-Phospho-D-ribosyl)-5-amino-4-imidazolecarboxylate + L-Aspartate <=> ADP + Orthophosphate + 1-(5'-Phosphoribosyl)-5-amino-4-(N-succinocarboxamide)-imidazole (R04591, EC 6.3.2.6). Catalysed by phosphoribosylaminoimidazole-succinocarboxamide synthase: purC (GALLO_0025).
9. 1-(5'-Phosphoribosyl)-5-amino-4-(N-succinocarboxamide)-imidazole <=> 1-(5'-Phosphoribosyl)-5-amino-4-imidazolecarboxamide. 1-(5'-Phosphoribosyl)-5-amino-4-(N-succinocarboxamide)-imidazole <=> Fumarate + 1-(5'-Phosphoribosyl)-5-amino-4-imidazolecarboxamide (R04559, EC 4.3.2.2). Catalysed by adenylosuccinate lyase: purB (GALLO_0037).
10. 1-(5'-Phosphoribosyl)-5-amino-4-imidazolecarboxamide => 1-(5'-Phosphoribosyl)-5-formamido-4-imidazolecarboxamide. 10-Formyltetrahydrofolate + 1-(5'-Phosphoribosyl)-5-amino-4-imidazolecarboxamide <=> Tetrahydrofolate + 1-(5'-Phosphoribosyl)-5-formamido-4-imidazolecarboxamide (R04560, EC 2.1.2.3). Catalysed by phosphoribosylaminoimidazolecarboxamide formyltransferase / IMP cyclohydrolase: purD (GALLO_0031).
11. 1-(5'-Phosphoribosyl)-5-formamido-4-imidazolecarboxamide <=> IMP. IMP + H2O <=> 1-(5'-Phosphoribosyl)-5-formamido-4-imidazolecarboxamide (R01127, EC 3.5.4.10). Catalysed by phosphoribosylaminoimidazolecarboxamide formyltransferase / IMP cyclohydrolase: purD.

Guanine ribonucleotide biosynthesis, IMP => GDP,GTP (module M00050, complete in this genome)
1. IMP => Xanthosine 5'-phosphate. IMP + NAD+ + H2O <=> Xanthosine 5'-phosphate + NADH + H+ (R01130, EC 1.1.1.205). Catalysed by IMP dehydrogenase: guaB (GALLO_2255).
2. Xanthosine 5'-phosphate => GMP. ATP + Xanthosine 5'-phosphate + Ammonia <=> AMP + Diphosphate + GMP (R01230, EC 6.3.5.2). Catalysed by GMP synthase (glutamine-hydrolysing): GALLO_0939, guaA (GALLO_1050). Alternatively: ATP + Xanthosine 5'-phosphate + L-Glutamine + H2O <=> AMP + Diphosphate + GMP + L-Glutamate (R01231, EC 6.3.5.2). Catalysed by GMP synthase (glutamine-hydrolysing): GALLO_0939, guaA.
3. GMP <=> GDP. ATP + GMP <=> ADP + GDP (R00332, EC 2.7.4.8). Catalysed by guanylate kinase: gmk (GALLO_0488).
4. GDP <=> GTP. ATP + GDP <=> ADP + GTP (R00330, EC 2.7.4.6). Catalysed by nucleoside-diphosphate kinase: ndk (GALLO_1440).

Adenine ribonucleotide biosynthesis, IMP => ADP,ATP (module M00049, complete in this genome)
1. IMP => N6-(1,2-Dicarboxyethyl)-AMP. GTP + IMP + L-Aspartate <=> GDP + Orthophosphate + N6-(1,2-Dicarboxyethyl)-AMP (R01135, EC 6.3.4.4). Catalysed by adenylosuccinate synthase: purA (GALLO_2134).
2. N6-(1,2-Dicarboxyethyl)-AMP => AMP. N6-(1,2-Dicarboxyethyl)-AMP <=> Fumarate + AMP (R01083, EC 4.3.2.2). Catalysed by adenylosuccinate lyase: purB.
3. AMP <=> ADP. ATP + AMP <=> 2 ADP (R00127, EC 2.7.4.3). Catalysed by adenylate kinase: adk (GALLO_0071).
4. ADP <=> ATP. ATP + NDP <=> ADP + Nucleoside triphosphate (R00331, EC 2.7.4.6). Catalysed by nucleoside-diphosphate kinase: ndk.

Deoxyribonucleotide biosynthesis, ADP/GDP/CDP/UDP => dATP/dGTP/dCTP/dUTP (module M00053, complete in this genome)
1. ADP => dADP. dADP + Thioredoxin disulfide + H2O <=> Thioredoxin + ADP (R02017, EC 1.17.4.1). Catalysed by ribonucleoside-diphosphate reductase alpha chain: nrdE (GALLO_0705); ribonucleoside-diphosphate reductase beta chain: nrdF (GALLO_0704).
2. dADP <=> dATP. ATP + dADP <=> ADP + dATP (R01137, EC 2.7.4.6). Catalysed by nucleoside-diphosphate kinase: ndk.
3. New starting compound: GDP => dGDP. dGDP + Thioredoxin disulfide + H2O <=> GDP + Thioredoxin (R02019, EC 1.17.4.1). Catalysed by ribonucleoside-diphosphate reductase alpha chain: nrdE; ribonucleoside-diphosphate reductase beta chain: nrdF.
4. dGDP <=> dGTP. ATP + dGDP <=> ADP + dGTP (R01857, EC 2.7.4.6). Catalysed by nucleoside-diphosphate kinase: ndk.
5. New starting compound: CDP => dCDP. dCDP + Thioredoxin disulfide + H2O <=> Thioredoxin + CDP (R02024, EC 1.17.4.1). Catalysed by ribonucleoside-diphosphate reductase alpha chain: nrdE; ribonucleoside-diphosphate reductase beta chain: nrdF.
6. dCDP => dCTP. ATP + dCDP <=> ADP + dCTP (R02326, EC 2.7.4.6). Catalysed by nucleoside-diphosphate kinase: ndk.
7. New starting compound: UDP => dUDP. dUDP + Thioredoxin disulfide + H2O <=> Thioredoxin + UDP (R02018, EC 1.17.4.1). Catalysed by ribonucleoside-diphosphate reductase alpha chain: nrdE; ribonucleoside-diphosphate reductase beta chain: nrdF.
8. dUDP => dUTP. ATP + dUDP <=> ADP + dUTP (R02331, EC 2.7.4.6). Catalysed by nucleoside-diphosphate kinase: ndk.

Further reactions
- Adenosine => Inosine. Adenosine + H2O <=> Inosine + Ammonia (R01560, EC 3.5.4.4). Catalysed by adenosine deaminase: GALLO_1485.
- Inosine <=> Hypoxanthine. Inosine + Orthophosphate <=> Hypoxanthine + alpha-D-Ribose 1-phosphate (R01863, EC 2.4.2.1). Catalysed by purine-nucleoside phosphorylase: punA (GALLO_0938); purine-nucleoside phosphorylase: deoD (GALLO_0941).
- Guanosine <=> Guanine. Guanosine + Orthophosphate <=> Guanine + alpha-D-Ribose 1-phosphate (R02147, EC 2.4.2.1). Catalysed by purine-nucleoside phosphorylase: punA; purine-nucleoside phosphorylase: deoD.
- D-Ribose 5-phosphate => 5-Phospho-alpha-D-ribose 1-diphosphate. ATP + D-Ribose 5-phosphate <=> AMP + 5-Phospho-alpha-D-ribose 1-diphosphate (R01049, EC 2.7.6.1). Catalysed by ribose-phosphate pyrophosphokinase: prs (GALLO_0020), prs (GALLO_1013).
- 1-(5'-Phosphoribosyl)-5-amino-4-imidazolecarboxamide <=> 5-Amino-4-imidazolecarboxyamide. 1-(5'-Phosphoribosyl)-5-amino-4-imidazolecarboxamide + Diphosphate <=> 5-Amino-4-imidazolecarboxyamide + 5-Phospho-alpha-D-ribose 1-diphosphate (R04378, EC 2.4.2.7). Catalysed by adenine phosphoribosyltransferase: apt (GALLO_0823).
- Hypoxanthine => IMP. IMP + Diphosphate <=> Hypoxanthine + 5-Phospho-alpha-D-ribose 1-diphosphate (R01132, EC 2.4.2.8). Catalysed by hypoxanthine phosphoribosyltransferase: hprT (GALLO_0014).
- Adenine <=> Deoxyadenosine. Deoxyadenosine + Orthophosphate <=> Adenine + 2-Deoxy-D-ribose 1-phosphate (R02557, EC 2.4.2.1). Catalysed by purine-nucleoside phosphorylase: punA; purine-nucleoside phosphorylase: deoD.
- dAMP <=> dADP. ATP + dAMP <=> ADP + dADP (R01547, EC 2.7.4.3). Catalysed by adenylate kinase: adk.
- Deoxyadenosine => Deoxyinosine. Deoxyadenosine + H2O <=> Deoxyinosine + Ammonia (R02556, EC 3.5.4.4). Catalysed by adenosine deaminase: GALLO_1485.
- Deoxyinosine <=> Hypoxanthine. Deoxyinosine + Orthophosphate <=> Hypoxanthine + 2-Deoxy-D-ribose 1-phosphate (R02748, EC 2.4.2.1). Catalysed by purine-nucleoside phosphorylase: punA; purine-nucleoside phosphorylase: deoD.
- AMP <=> Adenine. AMP + Diphosphate <=> Adenine + 5-Phospho-alpha-D-ribose 1-diphosphate (R00190, EC 2.4.2.7). Catalysed by adenine phosphoribosyltransferase: apt.
- Adenosine <=> Adenine. Adenosine + Orthophosphate <=> Adenine + alpha-D-Ribose 1-phosphate (R01561, EC 2.4.2.1). Catalysed by purine-nucleoside phosphorylase: punA; purine-nucleoside phosphorylase: deoD.
- Xanthine => Xanthosine 5'-phosphate. Xanthosine 5'-phosphate + Diphosphate <=> Xanthine + 5-Phospho-alpha-D-ribose 1-diphosphate (R02142, EC 2.4.2.22, 2.4.2.8). Catalysed by hypoxanthine phosphoribosyltransferase: hprT; xanthine phosphoribosyltransferase: xpt (GALLO_1029).
- Xanthosine <=> Xanthine. Xanthosine + Orthophosphate <=> Xanthine + alpha-D-Ribose 1-phosphate (R02297, EC 2.4.2.1). Catalysed by purine-nucleoside phosphorylase: punA; purine-nucleoside phosphorylase: deoD.
- P1,P4-Bis(5'-adenosyl)tetraphosphate => ADP. P1,P4-Bis(5'-adenosyl)tetraphosphate + H2O <=> 2 ADP (R00125, EC 3.6.1.41). Catalysed by bis(5'-nucleosyl)-tetraphosphatase (symmetrical): GALLO_1861.
- ATP => dATP. ATP + Formate <=> dATP + CO2 + H2O (R11634, EC 1.1.98.6). Catalysed by ribonucleoside-triphosphate reductase (formate): nrdD (GALLO_2185).
- GMP => IMP. IMP + Ammonia + NADP+ <=> GMP + NADPH + H+ (R01134, EC 1.7.1.7). Catalysed by GMP reductase: guaC (GALLO_1025).
- Guanine => GMP. GMP + Diphosphate <=> Guanine + 5-Phospho-alpha-D-ribose 1-diphosphate (R01229, EC 2.4.2.22, 2.4.2.8). Catalysed by hypoxanthine phosphoribosyltransferase: hprT; xanthine phosphoribosyltransferase: xpt.
- dGTP => dGMP. dGTP + H2O <=> dGMP + Diphosphate (R01855, EC 3.6.1.-). Catalysed by XTP/dITP diphosphohydrolase: GALLO_1806.
- dGMP <=> dGDP. ATP + dGMP <=> ADP + dGDP (R02090, EC 2.7.4.8). Catalysed by guanylate kinase: gmk.
- N6-Succino-2-amino-2'-deoxyadenylate => dZMP. N6-Succino-2-amino-2'-deoxyadenylate <=> dZMP + Fumarate (R12851, EC 4.3.2.2). Catalysed by adenylosuccinate lyase: purB.
- dZMP => dZDP. dZMP + ATP <=> dZDP + ADP (R12852, EC 2.7.4.8). Catalysed by guanylate kinase: gmk.
- dZDP => dZTP. dZDP + ATP <=> dZTP + ADP (R12853, EC 2.7.4.6). Catalysed by nucleoside-diphosphate kinase: ndk.
- Deoxyguanosine <=> Guanine. Deoxyguanosine + Orthophosphate <=> Guanine + 2-Deoxy-D-ribose 1-phosphate (R01969, EC 2.4.2.1). Catalysed by purine-nucleoside phosphorylase: punA; purine-nucleoside phosphorylase: deoD.
- GTP => Guanosine 3'-diphosphate 5'-triphosphate. ATP + GTP <=> AMP + Guanosine 3'-diphosphate 5'-triphosphate (R00429, EC 2.7.6.5). Catalysed by GTP diphosphokinase / guanosine-3',5'-bis(diphosphate) 3'-diphosphatase: relA (GALLO_0172); GTP pyrophosphokinase: GALLO_1015, GALLO_1281.
- Guanosine 3',5'-bis(diphosphate) <=> GDP. Guanosine 3',5'-bis(diphosphate) + H2O <=> GDP + Diphosphate (R00336, EC 3.1.7.2). Catalysed by GTP diphosphokinase / guanosine-3',5'-bis(diphosphate) 3'-diphosphatase: relA.
- GTP => dGTP. GTP + Formate <=> dGTP + CO2 + H2O (R11633, EC 1.1.98.6). Catalysed by ribonucleoside-triphosphate reductase (formate): nrdD.
- IDP <=> ITP. ATP + IDP <=> ADP + ITP (R00722, EC 2.7.4.6). Catalysed by nucleoside-diphosphate kinase: ndk.
- ITP => IMP. ITP + H2O <=> IMP + Diphosphate (R00720, EC 3.6.1.66). Catalysed by XTP/dITP diphosphohydrolase: GALLO_1806.
- ADP-ribose => D-Ribose 5-phosphate. ADP-ribose + H2O <=> AMP + D-Ribose 5-phosphate (R01054, EC 3.6.1.13, 3.6.1.-). Catalysed by ADP-ribose diphosphatase: nudF (GALLO_1721).
- alpha-D-Ribose 1-phosphate <=> D-Ribose 5-phosphate (R01057, EC 5.4.2.2, 5.4.2.7). Catalysed by phosphoglucomutase: GALLO_1123; phosphopentomutase: drm (GALLO_0937).
- XTP => Xanthosine 5'-phosphate. XTP + H2O <=> Xanthosine 5'-phosphate + Diphosphate (R02720, EC 3.6.1.66). Catalysed by XTP/dITP diphosphohydrolase: GALLO_1806.
- dIDP <=> dITP. ATP + dIDP <=> ADP + dITP (R03530, EC 2.7.4.6). Catalysed by nucleoside-diphosphate kinase: ndk.
- dITP => 2'-Deoxyinosine 5'-phosphate. dITP + H2O <=> 2'-Deoxyinosine 5'-phosphate + Diphosphate (R03531, EC 3.6.1.66). Catalysed by XTP/dITP diphosphohydrolase: GALLO_1806.

Modules complete in this genome
- De novo purine biosynthesis, PRPP + glutamine => IMP (M00048)
- Adenine ribonucleotide biosynthesis, IMP => ADP,ATP (M00049)
- Guanine ribonucleotide biosynthesis, IMP => GDP,GTP (M00050)
- Deoxyribonucleotide biosynthesis, ADP/GDP/CDP/UDP => dATP/dGTP/dCTP/dUTP (M00053)
- PRPP biosynthesis, ribose-5P => PRPP (M00005)
